One subsystem of Gut microbiome atlas model msp_1298, a genome-scale metabolic model of unclassified Clostridiales 5 (metagenomic species pangenome msp_1298): 4 reactions.
The model file names no subsystems; reactions are grouped by the subsystem or pathway that their identifiers have in BiGG, VMH, KEGG or MetaCyc, so a group may be only a fragment of its pathway.

1. Pyruvate:carbon-dioxide ligase (ADP-forming), EC 6.4.1.1
   ATP + Pyruvate + H2CO3 <-> ADP + Phosphate + Oxaloacetate + H+  (cytosol)

2. (S)-Malate hydro-lyase, EC 4.2.1.2
   L-Malate <-> H2O + Fumarate  (cytosol)

3. Succinate:ubiquinone oxidoreductase, EC 1.3.5.1
   Succinate + Q <-> Fumarate + QH2  (cytosol)

4. 2-oxoglutarate:ferredoxin oxidoreductase (decarboxylating), EC 1.2.7.3
   CoA + 2-Oxoglutarate + 2 Oxidizedferredoxin -> CO2 + 2 H+ + Succinyl-CoA + 2 Reducedferredoxin  (cytosol)

Subsystem: Citrate cycle (TCA cycle)